Pathway: Exopolysaccharide biosynthesis - Bacteroides eggerthii
KEGG pathway beg00543
Organism: Bacteroides eggerthii (Prokaryotes > Bacteria > Bacteroidota > Bacteroides)
Genes are placed on KEGG's reference pathway by orthology. The organism may not use every step.
Class: Metabolism > Glycan biosynthesis and metabolism

Extracellular polysaccharides or exopolysaccharides (EPS) are diverse macromolecules synthesized by microorganisms and secreted into the surrounding environment. Major parts of biofilms for bacterial communities are formed by exopolysaccharides, such as colonic acid, alginate, Psl polysaccharide, poly-N-acetyl-glucosamine and vibrio polysaccharide. Other examples of EPSs include amylovoran and stewartan in plant-pathogenic bacteria, as well as industrially used xanthan.

Genes
INE88_04210: Putative acetyltransferase [K03818; EC 2.3.1.-]
wecG (INE88_00326): UDP-N-acetyl-D-mannosaminuronic acid transferase [K02852; EC 2.4.1.180]
INE88_02114: MBOAT, membrane-bound O-acyltransferase family [K19294]
patA (INE88_02532): Peptidoglycan O-acetyltransferase [K19294]
INE88_00328: Bacterial transferase hexapeptide (six repeats) [K00640; EC 2.3.1.30]
INE88_01832: Bacterial transferase hexapeptide (six repeats) [K00640; EC 2.3.1.30]
INE88_02798: Bacterial transferase hexapeptide (six repeats) [K00640; EC 2.3.1.30]
INE88_03365: Bacterial transferase hexapeptide (six repeats) [K00640; EC 2.3.1.30]
cysE (INE88_04051): Serine acetyltransferase [K00640; EC 2.3.1.30]
INE88_04318: Polysaccharide pyruvyl transferase [K13665]
